RNA processing > mRNA silencing > miRNA pathway > HYL1-interacting scaffold factor (CARP9)
Dioscorea dumetorum, MapMan bin assignment (PLAZA 5.0)

Identifier: 16.9.2.4
Parent bin: RNA processing > mRNA silencing > miRNA pathway

Genes assigned to this bin (1):
- DDU440G0116
